A6KPK3
Organism: Rattus norvegicus (translated from human by orthology)
Modification: phosphorylation

Substrates and sites (the sources may list a subunit or partner of the modifying enzyme):
- Dtd1: Ser194 [PhosphoSite, SIGNOR; PMID 25258324]; Ser196 [PhosphoSite, SIGNOR; PMID 25258324]; Ser197 [PhosphoSite, SIGNOR; PMID 25258324]; Ser204 [PhosphoSite]; Ser205 [PhosphoSite]
- Mcm2: Ser13 [SIGNOR; PMID 16446360]; Ser28 [HPRD, PhosphoSite, SIGNOR, phosphoELM; PMID 16446360, 16899510]; Ser42 [HPRD, KEA, PhosphoSite, RLIMS-P, SIGNOR, phosphoELM; PMID 16446360, 16899510, 24902048]; Ser54 [HPRD, KEA, PhosphoSite, SIGNOR, Sparser, dbPTM, phosphoELM; PMID 16446360, 19647517, 26167883, 16899510, 17062569, 18669648]; Ser140 [HPRD, KEA, PhosphoSite, SIGNOR, phosphoELM; PMID 16899510, 16446360]
- Mfap1a: Ser116 [PhosphoSite]
- Nhej1: Ser246 [PhosphoSite]
- Npm1: Ser139 [PhosphoSite]
- Top2a: Ser1210 [PhosphoSite]; Ser1521 [PhosphoSite]